PHAs Metabolism in Halioglobus pacificus RR3 57
Subsystem of EMBL GEMs Halioglobus pacificus RR3 57, a genome-scale metabolic model of Halioglobus pacificus RR3 57. It holds 24 reactions and 3 genes.
The model file names no subsystems; reactions are grouped by the subsystem or pathway that their identifiers have in BiGG, VMH, KEGG or MetaCyc, so a group may be only a fragment of its pathway.

1. 3 Hydroxyacyl ACPCoA Transacylase
   (R)-3-Hydroxydecanoyl-[acyl-carrier protein] + CoA <=> Acyl carrier protein + (R)-Hydroxydecanoyl-CoA  (cytosol)

2. 3 Hydroxyacyl ACPCoA Transacylase
   (R)-3-Hydroxydodecanoyl-[acyl-carrier protein] + CoA <=> Acyl carrier protein + (R)-3-Hydroxydodecanoyl-CoA  (cytosol)

3. 3 Hydroxyacyl ACPCoA Transacylase
   (R)-3-Hydroxytetradecanoyl-[acyl-carrier protein] + CoA <=> Acyl carrier protein + (R)-3-hydroxytetradecanoyl-coa  (cytosol)

4. 3 Hydroxyacyl ACPCoA Transacylase
   (R)-3-Hydroxyhexanoyl-[acyl-carrier protein] + CoA <=> Acyl carrier protein + (R)-Hydroxyhexanoyl-CoA  (cytosol)

5. 3 Hydroxyacyl ACPCoA Transacylase
   (R)-3-Hydroxyoctanoyl-[acyl-carrier protein] + CoA <=> Acyl carrier protein + (R)-Hydroxyoctanoyl-CoA  (cytosol)

6. PHAPC80
   (R)-Hydroxyoctanoyl-CoA + Medium-chain length Polyhydroxyalkanoate growing. => CoA + C8:0-Medium-chain length Polyhydroxyalkanoate.  (cytosol)
   Genes: WP_076001652.1

7. DPHAPC80
   CoA + C8:0-Medium-chain length Polyhydroxyalkanoate. => (R)-Hydroxyoctanoyl-CoA + Medium-chain length Polyhydroxyalkanoate growing.  (cytosol)
   Genes: WP_084179855.1

8. 3R  3 Hydroxyacyl CoANADP oxidoreductase, EC 1.1.1.36
   3-Oxooctanoyl-CoA + H+ + NADPH <=> NADP+ + (R)-Hydroxyoctanoyl-CoA  (cytosol)
   Genes: WP_076001276.1

9. PHAPC100
   (R)-Hydroxydecanoyl-CoA + Medium-chain length Polyhydroxyalkanoate growing. => CoA + C10:0-Medium-chain length Polyhydroxyalkanoate.  (cytosol)
   Genes: WP_076001652.1

10. DPHAPC100
   CoA + C10:0-Medium-chain length Polyhydroxyalkanoate. => (R)-Hydroxydecanoyl-CoA + Medium-chain length Polyhydroxyalkanoate growing.  (cytosol)
   Genes: WP_084179855.1

11. 3R  3 Hydroxyacyl CoANADP oxidoreductase, EC 1.1.1.36
   3-Oxodecanoyl-CoA + H+ + NADPH <=> NADP+ + (R)-Hydroxydecanoyl-CoA  (cytosol)
   Genes: WP_076001276.1

12. PHAPC120
   (R)-3-Hydroxydodecanoyl-CoA + Medium-chain length Polyhydroxyalkanoate growing. => CoA + C12:0-Medium-chain length Polyhydroxyalkanoate.  (cytosol)
   Genes: WP_076001652.1

13. DPHAPC120
   CoA + C12:0-Medium-chain length Polyhydroxyalkanoate. => (R)-3-Hydroxydodecanoyl-CoA + Medium-chain length Polyhydroxyalkanoate growing.  (cytosol)
   Genes: WP_084179855.1

14. R  Hydroxyacyl CoANADP oxidoreductase
   3-Oxododecanoyl-CoA + H+ + NADPH <=> NADP+ + (R)-3-Hydroxydodecanoyl-CoA  (cytosol)
   Genes: WP_076001276.1

15. PHAPC121
   (R)-Hydroxydodecanoyl-5-en-CoA + Medium-chain length Polyhydroxyalkanoate growing. => CoA + C12:1-Medium-chain length Polyhydroxyalkanoate.  (cytosol)
   Genes: WP_076001652.1

16. DPHAPC121
   CoA + C12:1-Medium-chain length Polyhydroxyalkanoate. => (R)-Hydroxydodecanoyl-5-en-CoA + Medium-chain length Polyhydroxyalkanoate growing.  (cytosol)
   Genes: WP_084179855.1

17. PHAPC140
   (R)-3-hydroxytetradecanoyl-coa + Medium-chain length Polyhydroxyalkanoate growing. => CoA + C14:0-Medium-chain length Polyhydroxyalkanoate.  (cytosol)
   Genes: WP_076001652.1

18. DPHAPC140
   CoA + C14:0-Medium-chain length Polyhydroxyalkanoate. => (R)-3-hydroxytetradecanoyl-coa + Medium-chain length Polyhydroxyalkanoate growing.  (cytosol)
   Genes: WP_084179855.1

19. 3R  3 Hydroxyacyl CoANADP oxidoreductase, EC 1.1.1.36
   3-Oxotetradecanoyl-CoA + H+ + NADPH <=> NADP+ + (R)-3-hydroxytetradecanoyl-coa  (cytosol)
   Genes: WP_076001276.1

20. PHAPC141
   (R)-3-hydroxy-cis-myristol-7-eoyl-CoA + Medium-chain length Polyhydroxyalkanoate growing. => CoA + C14:1-Medium-chain length Polyhydroxyalkanoate.  (cytosol)
   Genes: WP_076001652.1

21. DPHAPC141
   CoA + C14:1-Medium-chain length Polyhydroxyalkanoate. => (R)-3-hydroxy-cis-myristol-7-eoyl-CoA + Medium-chain length Polyhydroxyalkanoate growing.  (cytosol)
   Genes: WP_084179855.1

22. PHAPC60
   (R)-Hydroxyhexanoyl-CoA + Medium-chain length Polyhydroxyalkanoate growing. => CoA + C6:0-Medium-chain length Polyhydroxyalkanoate  (cytosol)
   Genes: WP_076001652.1

23. DPHAPC60
   CoA + C6:0-Medium-chain length Polyhydroxyalkanoate => (R)-Hydroxyhexanoyl-CoA + Medium-chain length Polyhydroxyalkanoate growing.  (cytosol)
   Genes: WP_084179855.1

24. 3R  3 Hydroxyacyl CoANADP oxidoreductase, EC 1.1.1.36
   3-Oxohexanoyl-CoA + H+ + NADPH <=> NADP+ + (R)-Hydroxyhexanoyl-CoA  (cytosol)
   Genes: WP_076001276.1

Genes: WP_084179855.1, WP_076001652.1, WP_076001276.1